O-Antigen nucleotide sugar biosynthesis - Maricurvus nonylphenolicus
KEGG pathway mny00541
Organism: Maricurvus nonylphenolicus (Prokaryotes > Bacteria > other Gammaproteobacteria > Maricurvus)
Projected from a reference pathway through KEGG orthologs, so not all of it need apply to this organism.
Only part of this genome's gene assignments is listed here.
Class: Metabolism > Glycan biosynthesis and metabolism

dTDP-L-Rha biosynthesis, Glc-1P => dTDP-L-Rha (module M00793, complete in this genome):
1) D-Glucose 1-phosphate => dTDP-glucose. dTTP + D-Glucose 1-phosphate <=> Diphosphate + dTDP-glucose (R02328, EC 2.7.7.24). Catalysed by glucose-1-phosphate thymidylyltransferase: rfbA (R50073_01830).
2) dTDP-glucose => dTDP-4-oxo-6-deoxy-D-glucose. dTDP-glucose <=> dTDP-4-oxo-6-deoxy-D-glucose + H2O (R06513, EC 4.2.1.46). Catalysed by dTDP-glucose 4,6-dehydratase: rffG (R50073_01840).
3) dTDP-4-oxo-6-deoxy-D-glucose <=> dTDP-4-dehydro-beta-L-rhamnose (R06514, EC 5.1.3.13). Catalysed by dTDP-4-dehydrorhamnose 3,5-epimerase: rfbC (R50073_01820).
4) dTDP-4-dehydro-beta-L-rhamnose => dTDP-L-rhamnose. Reaction R02777.

CMP-KDO biosynthesis, ribulose-5P => CMP-KDO (module M00063, partly present):
1) D-Ribulose 5-phosphate <=> D-Arabinose 5-phosphate. D-Arabinose 5-phosphate <=> D-Ribulose 5-phosphate (R01530, EC 5.3.1.13). Catalysed by arabinose-5-phosphate isomerase: kdsD (R50073_36020).
2) D-Arabinose 5-phosphate => 3-Deoxy-D-manno-octulosonate 8-phosphate. 3-Deoxy-D-manno-octulosonate 8-phosphate + Orthophosphate <=> Phosphoenolpyruvate + D-Arabinose 5-phosphate + H2O (R03254, EC 2.5.1.55). Catalysed by 2-dehydro-3-deoxyphosphooctonate aldolase (KDO 8-P synthase): kdsA (R50073_34640).
3) 3-Deoxy-D-manno-octulosonate 8-phosphate => 3-Deoxy-D-manno-octulosonate. Reaction R03350.
4) 3-Deoxy-D-manno-octulosonate => CMP-3-deoxy-D-manno-octulosonate. CTP + 3-Deoxy-D-manno-octulosonate <=> Diphosphate + CMP-3-deoxy-D-manno-octulosonate (R03351, EC 2.7.7.38). Catalysed by 3-deoxy-manno-octulosonate cytidylyltransferase (CMP-KDO synthetase): kdsB (R50073_25270).

ADP-LDmanHep biosynthesis, sedoheptulose-7P => ADP-LDmanHep (module M00064, partly present):
1) Sedoheptulose 7-phosphate => D-glycero-beta-D-manno-Heptose 7-phosphate. Reaction R05645.
2) D-glycero-beta-D-manno-Heptose 7-phosphate => D-glycero-beta-D-manno-Heptose 1,7-bisphosphate. ATP + D-glycero-beta-D-manno-Heptose 7-phosphate <=> ADP + D-glycero-beta-D-manno-Heptose 1,7-bisphosphate (R05646, EC 2.7.1.167). Catalysed by D-beta-D-heptose 7-phosphate kinase / D-beta-D-heptose 1-phosphate adenosyltransferase: hldE (R50073_01860).
3) D-glycero-beta-D-manno-Heptose 1,7-bisphosphate => D-glycero-beta-D-manno-Heptose 1-phosphate. D-glycero-beta-D-manno-Heptose 1,7-bisphosphate + H2O <=> D-glycero-beta-D-manno-Heptose 1-phosphate + Orthophosphate (R05647, EC 3.1.3.82). Catalysed by D-glycero-D-manno-heptose 1,7-bisphosphate phosphatase: gmhB (R50073_00070).
4) D-glycero-beta-D-manno-Heptose 1-phosphate => ADP-D-glycero-beta-D-manno-heptose. ATP + D-glycero-beta-D-manno-Heptose 1-phosphate <=> Diphosphate + ADP-D-glycero-beta-D-manno-heptose (R05644, EC 2.7.7.70). Catalysed by D-beta-D-heptose 7-phosphate kinase / D-beta-D-heptose 1-phosphate adenosyltransferase: hldE.
5) ADP-D-glycero-beta-D-manno-heptose => ADP-L-glycero-beta-D-manno-heptose. Reaction R05176.

UDP-GalNAcA biosynthesis, UDP-GlcNAc => UDP-GalNAcA (module M01036, partly present):
1) UDP-N-acetyl-alpha-D-glucosamine => UDP-N-acetyl-2-amino-2-deoxy-D-glucuronate. UDP-N-acetyl-alpha-D-glucosamine + 2 NAD+ + H2O <=> UDP-N-acetyl-2-amino-2-deoxy-D-glucuronate + 2 NADH + 2 H+ (R00421, EC 1.1.1.136). Catalysed by UDP-N-acetyl-D-glucosamine/UDP-N-acetyl-D-galactosamine dehydrogenase: tviB (R50073_26940).
2) UDP-N-acetyl-2-amino-2-deoxy-D-glucuronate <=> UDP-N-acetyl-D-galactosaminuronic acid. Reaction R08706.
3) From the substrate of step 1: UDP-N-acetyl-alpha-D-glucosamine => UDP-N-acetyl-D-galactosamine. Reaction R00418.
4) UDP-N-acetyl-D-galactosamine => UDP-N-acetyl-D-galactosaminuronic acid. UDP-N-acetyl-D-galactosamine + 2 NAD+ + H2O <=> UDP-N-acetyl-D-galactosaminuronic acid + 2 NADH + 2 H+ (R06894, EC 1.1.1.-). Catalysed by UDP-N-acetyl-D-glucosamine/UDP-N-acetyl-D-galactosamine dehydrogenase: tviB.

Further reactions:
- D-glycero-alpha-D-manno-Heptose 1,7-bisphosphate => D-glycero-alpha-D-manno-Heptose 1-phosphate. D-glycero-alpha-D-manno-Heptose 1,7-bisphosphate + H2O <=> D-glycero-alpha-D-manno-Heptose 1-phosphate + Orthophosphate (R09771, EC 3.1.3.83). Catalysed by D-glycero-D-manno-heptose 1,7-bisphosphate phosphatase: gmhB.
- GDP-mannose => GDP-4-dehydro-6-deoxy-D-mannose. GDP-mannose <=> GDP-4-dehydro-6-deoxy-D-mannose + H2O (R00888, EC 4.2.1.47). Catalysed by GDPmannose 4,6-dehydratase: gmd (R50073_26750).
- D-Mannose 1-phosphate <=> GDP-mannose. GTP + D-Mannose 1-phosphate <=> Diphosphate + GDP-mannose (R00885, EC 2.7.7.13). Catalysed by mannose-1-phosphate guanylyltransferase / mannose-6-phosphate isomerase: cpsB_1 (R50073_26970).
- D-Glucose 1-phosphate <=> UDP-glucose. UTP + D-Glucose 1-phosphate <=> Diphosphate + UDP-glucose (R00289, EC 2.7.7.9). Catalysed by UTP--glucose-1-phosphate uridylyltransferase: galU (R50073_04980).
- N-Acetyl-alpha-D-glucosamine 1-phosphate => UDP-N-acetyl-alpha-D-glucosamine. UTP + N-Acetyl-alpha-D-glucosamine 1-phosphate <=> Diphosphate + UDP-N-acetyl-alpha-D-glucosamine (R00416, EC 2.7.7.23). Catalysed by bifunctional UDP-N-acetylglucosamine pyrophosphorylase / glucosamine-1-phosphate N-acetyltransferase: glmU (R50073_48650).

Modules complete in this genome:
- dTDP-L-Rha biosynthesis, Glc-1P => dTDP-L-Rha (M00793)
